glutaminyl-tRNAgln biosynthesis via transamidation

Organism: Oryza punctata
Source: OpunctataCyc enzyme list, placed on PMN pathways by enzyme name (computationally predicted pathway/genome database)

Reactions in order:
1. a tRNAGln + L-glutamate + ATP => an L-glutamyl-[tRNAGln] + AMP + diphosphate (EC 6.1.1.24; RXN-9386)
   no enzyme is linked to this step in the database
2. ATP + an L-glutamyl-[tRNAGln] => a 5-phosphooxy-L-glutamyl-[tRNAGln] + ADP (RXN-20082)
   no enzyme is linked to this step in the database
3. L-glutamine + H2O => L-glutamate + ammonia + H+ (EC 3.5.1.38, 3.5.1.2; GLUTAMIN-RXN)
   enzyme: glutaminase, encoded by OPUNC08G09960, OPUNC08G14380, OPUNC09G12190, OPUNC10G00040, OPUNC10G02260, OPUNC02G01840, OPUNC02G27200, OPUNC11G13070, OPUNC11G13450, OPUNC11G20170, OPUNC03G10690, OPUNC03G13040, OPUNC03G25380, OPUNC12G13990, OPUNC12G15120, OPUNC04G03040, OPUNC04G03060, OPUNC04G24580, OPUNC05G22780, OPUNC05G23880, OPUNC05G24120, OPUNC06G09720, OPUNC07G00010, OPUNC01G23000, OPUNC07G23470, OPUNC01G24910, OPUNC01G26680
4. a 5-phosphooxy-L-glutamyl-[tRNAGln] + ammonium => an L-glutaminyl-[tRNAGln] + phosphate + H+ (RXN-20083)
   no enzyme is linked to this step in the database
   follows step 2

Genes (27): OPUNC08G09960, OPUNC08G14380, OPUNC09G12190, OPUNC10G00040, OPUNC10G02260, OPUNC02G01840, OPUNC02G27200, OPUNC11G13070, GATB, OPUNC11G20170, OPUNC03G10690, OPUNC03G13040, GATC, OPUNC12G13990, OPUNC12G15120, OPUNC04G03040, OPUNC04G03060, GATA, OPUNC05G22780, OPUNC05G23880, OPUNC05G24120, OPUNC06G09720, OPUNC07G00010, OPUNC01G23000, OPUNC07G23470, OPUNC01G24910, OPUNC01G26680

Identifier: PWY-5921
Pathway class: Aminoacyl-tRNA Charging
Linked pathways: L-glutamate -> L-glutamate Biosynthesis
Evidence in the reference record: computational

Summary (from the reference record of this pathway):
The production of glutaminyl-tRNA-gln can occur in two different ways. In Gram-negative bacteria and in the cytosol of eukaryotic cells, there are separate tRNA synthetases for charging tRNAgln with L-glutamine and tRNAGlu with L-glutamate (see tRNA charging). However, Gram-positive bacteria (such as Bacillus subtilis), archaea and the chloroplasts and mitochondria of eukaryotic cells lack a synthetase for charging tRNAgln with L-glutamine (although in some protists and fungi, it is imported from the cytosol into mitochondria). This results in a misacylation of tRNAgln with L-glutamate by a nondiscriminating glutamyl-tRNAGlx synthetase. A second enzyme, glutamyl-tRNAGln amidotransferase, is used to transamidate the misacylated glutamyl-tRNA(gln) to glutaminyl-tRNA-gln. In [PMID 9342321] and in [PMID 18441100]). Other tRNA-dependent amino acid transformations have been reported for asparaginyl-tRNA, selenocysteinyl-tRNA and formylmethionyl-tRNA (reviewed in [PMID 9048478]).
